1,6-anhydro-N-acetylmuramate degradation in Usitatibacter rugosus

Class: Amino-sugar metabolism. Proteins placed by automatic annotation (unreviewed entries).

Member: anhydro-N-acetylmuramic acid kinase (EC 2.7.1.170). Genes: anmK (DSM104443_00429, A0A6M4GPY6)
  1,6-anhydro-N-acetyl-beta-muramate + ATP + H2O = N-acetyl-D-muramate 6-phosphate + ADP + H(+) [RHEA:24952]
